Pathway: Betalain biosynthesis - Populus euphratica (Euphrates poplar)
KEGG pathway peu00965
Organism: Populus euphratica (Euphrates poplar) (Eukaryotes > Plants > Eudicots > Willow family)
Projected from a reference pathway through KEGG orthologs, so not all of it need apply to this organism.
Class: Metabolism > Biosynthesis of other secondary metabolites

Betalains are water-soluble nitrogen-containing pigments that are present in plants belonging to the order Caryophyllales (such as cactus and amaranth families) and in higher fungi. They contain betalamic acid as the chromophore and are classified into two types: betacyanins and betaxanthins. Betacyanins contain a cyclo-DOPA residue and exhibit red/violet coloration, while betaxanthins contain different amino acids or amino side chains and exhibit a yellow/orange coloration. The condensation of betalamic acid with amino acids (including cyclo-DOPA or amines) in plants is a spontaneous reaction, not an enzyme-catalyzed reaction.

## Reactions
- 3,4-Dihydroxy-L-phenylalanine => 4,5-seco-Dopa. 3,4-Dihydroxy-L-phenylalanine + Oxygen <=> 4,5-seco-Dopa (R08836, EC 1.13.11.-). Catalysed by 4,5-DOPA dioxygenase extradiol: 105111821, 105111822, 105119969, 105107457.
- 3,4-Dihydroxy-L-phenylalanine => Dopamine. 3,4-Dihydroxy-L-phenylalanine <=> Dopamine + CO2 (R02080, EC 4.1.1.28). Catalysed by aromatic-L-amino-acid/L-tryptophan decarboxylase: 105119834, 105132564, 105108487, AAS (105125654).
